Organism: Oryza sativa ssp. japonica
Source: MapMan bin assignment (PLAZA 5.0)

Genes assigned to this bin (1):
- LOC4352388 (uncharacterized LOC4352388)

MapMan bin: Chromatin organisation > organelle machinery > plastid nucleoid-associated activities > DNA-binding factor (PEND)
Identifier: 12.6.2.1
Parent bin: Chromatin organisation > organelle machinery > plastid nucleoid-associated activities
